Protein translocation > nucleus > nucleocytoplasmic transport > nuclear pore complex (NPC) > central subcomplex > nucleoporin (NUP98)
Lolium perenne, MapMan bin assignment (PLAZA 5.0)

Identifier: 23.5.1.1.6.1
Parent bin: Protein translocation > nucleus > nucleocytoplasmic transport > nuclear pore complex (NPC) > central subcomplex

Genes assigned to this bin (2):
- V3.Lp_chr3_0G12300
- V3.Lp_chr3_0G9854
